# Circadian rhythm - fly - Condylostylus longicornis
KEGG pathway clon04711
Organism: Condylostylus longicornis (Eukaryotes > Animals > Insects > Diptera)
Projected from a reference pathway through KEGG orthologs, so not all of it need apply to this organism.
Class: Organismal Systems > Environmental adaptation

Interactions and regulation (reference wiring, genes placed by orthology)
Key: -> activation, -| inhibition, => induced expression, =| repressed expression, --- binding, -+- dissociation, ..> indirect effect, -/- lost interaction, ... state change.
The complex of dco + Bdbt phosphorylates per
per -> the complex of tim + dco + per
the complex of tim + dco + per ... the complex of dco + per + tim
the complex of dco + per + tim ... the complex of dco + per
the complex of dco + per -| the complex of 129610101 [ARNTL] + Clk
the complex of 129610101 [ARNTL] + Clk => per; cwo; tim
tim -> the complex of tim + dco + per
Lsm12a -> per (indirect effect)
129617515 [GSK3B]/129618533 [GSK3B] phosphorylates tim

Genes
dco (129610022): discs overgrown protein kinase [K08960; EC 2.7.11.1]
Bdbt (129610118): uncharacterized protein LOC129610118 [K27238]
per (129610453): period circadian protein isoform X1 [K02633]
Lsm12a (129605296): LSM12 homolog A [K23643]
tim (129615416): LOW QUALITY PROTEIN: protein timeless [K12074]
Clk (129611596): circadian locomoter output cycles protein kaput [K02223; EC 2.3.1.48]
129610101: protein cycle [K02296]
cwo (129608809): transcription factor cwo isoform X1 [K27237]
129617515: LOW QUALITY PROTEIN: glycogen synthase kinase-3-like [K03083; EC 2.7.11.26]
129618533: protein kinase 3-like isoform X1 [K03083; EC 2.7.11.26]
